One subsystem of EMBL GEMs Paraburkholderia xenovorans LB400, a genome-scale metabolic model of Paraburkholderia xenovorans LB400: 20 reactions and 28 genes.
The model file names no subsystems; reactions are grouped by the subsystem or pathway that their identifiers have in BiGG, VMH, KEGG or MetaCyc, so a group may be only a fragment of its pathway.

- H2O + (S)-3-Hydroxyisobutyryl-CoA -> CoA + H+ + 3-Hydroxy-2-methylpropanoate in the cytosol. 3-hydroxyisobutyryl-CoA hydrolase (EC 3.1.2.4), encoded by WP_040123766.1.
- NAD+ + 3-Hydroxy-2-methylpropanoate -> H+ + NADH + (S)-Methylmalonate semialdehyde in the cytosol. 3-hydroxyisobutyrate dehydrogenase (EC 1.1.1.35), encoded by WP_007177741.1 or WP_011493429.1.
- H+ + 2 Pyruvate -> (S)-2-Acetolactate + CO2 in the cytosol. Acetolactate synthase (EC 2.2.1.6), encoded by WP_011490278.1 or WP_011493032.1 or WP_040123619.1 or (WP_011487481.1 and WP_011487482.1).
- (R)-2,3-Dihydroxy-3-methylbutanoate + NADP+ <-> (S)-2-Acetolactate + H+ + NADPH in the cytosol. Ketol-acid reductoisomerase (2,3-dihydroxy-3-methylbutanoate) (EC 1.1.1.86), encoded by WP_007175628.1.
- O2 + 2 Isobutyryl-CoA -> 2 H2O + 2 2-Methylprop-2-enoyl-CoA in the cytosol. Acyl CoA dehydrogenase  isobutyryl CoA (EC 1.3.99.2), encoded by WP_011486741.1 or WP_011493294.1.
- (R)-2,3-Dihydroxy-3-methylbutanoate -> 3-Methyl-2-oxobutanoate + H2O in the cytosol. Dihydroxy-acid dehydratase (2,3-dihydroxy-3-methylbutanoate) (EC 4.2.1.9), encoded by WP_011487126.1 or WP_011490347.1 or WP_011490701.1 or WP_011491766.1.
- 3-Methyl-2-oxobutanoate + Acetyl-CoA + H2O -> 3-Carboxy-3-hydroxy-4-methylpentanoate + CoA + H+ in the cytosol. 2-isopropylmalate synthase (EC 2.3.3.13), encoded by WP_011487486.1 or WP_011489091.1.
- 2-Isopropylmaleate + H2O <-> 3-Carboxy-3-hydroxy-4-methylpentanoate in the cytosol. 2-isopropylmalate hydratase (EC 4.2.1.33), encoded by WP_011487929.1 or (WP_011490489.1 and WP_011490490.1).
- H2O + NAD+ + L-Valine <-> 3-Methyl-2-oxobutanoate + H+ + NADH + Ammonium in the cytosol. Valine dehydrogenase (EC 1.4.1.23, 1.4.1.9), encoded by WP_011487967.1.
- 2-Oxoglutarate + L-Valine <-> 3-Methyl-2-oxobutanoate + L-Glutamate in the cytosol. Valine transaminase (EC 2.6.1.6), encoded by WP_011492861.1.
- 2-Oxoglutarate + L-Isoleucine <-> (S)-3-Methyl-2-oxopentanoate + L-Glutamate in the cytosol. Isoleucine transaminase (EC 2.6.1.42), encoded by WP_011492861.1.
- 4-Methyl-2-oxopentanoate + L-Glutamate -> 2-Oxoglutarate + L-Leucine in the cytosol. Leucine transaminase (irreversible) (EC 2.6.1.67), encoded by WP_011492053.1 or WP_011492861.1.
- H2O + L-Leucine + NAD+ <-> 4-Methyl-2-oxopentanoate + H+ + NADH + Ammonium in the cytosol. L leucine dehydrogenase (EC 1.4.1.9), encoded by WP_011487967.1.
- 3-Carboxy-2-hydroxy-4-methylpentanoate + NAD+ -> 3-Carboxy-4-methyl-2-oxopentanoate + H+ + NADH in the cytosol. 3-isopropylmalate dehydrogenase (EC 1.1.1.85), encoded by WP_011490491.1.
- 3-Carboxy-4-methyl-2-oxopentanoate + H+ -> 4-Methyl-2-oxopentanoate + CO2 in the cytosol. 2-Oxo-4-methyl-3-carboxypentanoate decarboxylation (EC 1.1.1.85), spontaneous (no gene).
- 3-Carboxy-2-hydroxy-4-methylpentanoate <-> 2-Isopropylmaleate + H2O in the cytosol. 3-isopropylmalate dehydratase (EC 4.2.1.33), encoded by WP_011487929.1 or (WP_011490489.1 and WP_011490490.1).
- L-Threonine -> 2-Oxobutanoate + Ammonium in the cytosol. L-threonine deaminase (EC 4.3.1.19), encoded by WP_011488286.1 or WP_011488537.1 or WP_011489566.1 or WP_011493243.1.
- 2-Oxobutanoate + H+ + Pyruvate -> (S)-2-Aceto-2-hydroxybutanoate + CO2 in the cytosol. 2-aceto-2-hydroxybutanoate synthase (EC 2.2.1.6), encoded by WP_011490278.1 or (WP_011487481.1 and WP_011487482.1).
- (S)-2-Aceto-2-hydroxybutanoate + H+ + NADPH <-> (R)-2,3-Dihydroxy-3-methylpentanoate + NADP+ in the cytosol. Ketol-acid reductoisomerase (2-Acetolactate) (EC 1.1.1.86), encoded by WP_007175628.1.
- (R)-2,3-Dihydroxy-3-methylpentanoate -> (S)-3-Methyl-2-oxopentanoate + H2O in the cytosol. Dihydroxy-acid dehydratase (2,3-dihydroxy-3-methylpentanoate) (EC 4.2.1.9), encoded by WP_011487126.1 or WP_011490347.1 or WP_011490701.1.

Subsystem: Valine, leucine, and isoleucine metabolism